MapMan bin: Cell cycle organisation > cell cycle control > cyclin-dependent regulation > cyclin-dependent protein kinase complex > catalytic component CDKF
Species: Davidia involucrata
Database: MapMan bin assignment (PLAZA 5.0)
Identifier: 13.1.1.2.6
Parent bin: Cell cycle organisation > cell cycle control > cyclin-dependent regulation > cyclin-dependent protein kinase complex

Genes assigned to this bin (2):
- Dinv36659
- Dinv41626
